Potassium Channels

Organism: Xenopus tropicalis
Source: Reactome R-XTR-1296071; GO: potassium ion transmembrane transport (GO:0071805)

Inferred computationally, by protein orthology, from the curated human pathway; names of forms and residue numbers follow that pathway's proteins.

References, PMID: 20213494, 18446619, 20086079, 20813163, 19584315, 1822292, 18413784

Parent pathway: Neuronal System
Child pathways:
- Tandem pore domain potassium channels
- Inwardly rectifying K+ channels
- Ca activated K+ channels
- HCN channels
- Voltage gated Potassium channels

Members (sub-pathways included) (74): A0A6I8PNV7, A0A803J9X5, A0A803JPS6, A0A803JQ59, LOC100497714, abcc8, gabbr1, gabbr2, gnb1, gnb3, gnb4, gnb5, gng10, gng12, gng3, gng4, gng7, gngt1, hcn1, kcna1, kcna10, kcna2, kcna3, kcna4, kcna5, kcna7, kcnab1, kcnab3, kcnb1, kcnb2, kcnc2, kcnc4, kcnd1, kcnd2, kcnd3, kcng1, kcng2, kcng3, kcng4, kcnh1, kcnh3, kcnh4, kcnh5, kcnh8, kcnj1, kcnj10, kcnj12, kcnj14, kcnj15, kcnj16, kcnj2, kcnj3, kcnj4, kcnj5, kcnj6, kcnj8, kcnk1, kcnk10, kcnk16, kcnk18, kcnk2, kcnk3, kcnk4, kcnk6, kcnk7, kcnk9, kcnn1, kcnn2, kcnn4, kcnq4, kcns2, kcns3, kcnv1, kcnv2